A6HZ21
Organism: Rattus norvegicus (translated from human by orthology)
Evidence: text mining, prediction, high-throughput screens or automatic expansion of pathway diagrams; not curated as such by hand
Identifier: A6HZ21

Text-mined or predicted regulation:
1. Sp1 (Transcription factor Sp1) induces transcription of A6HZ21 [GEREDB; PMID 18813310]
2. Transcription factors without a cited paper, each regulates transcription of A6HZ21: A0A8I5ZMQ8, A6KC47, Egr1, Ets1, Foxp1, Hnf4a [PAZAR, DoRothEA confidence D]; E2f6, Max, Tal1 [ENCODE-distal]